D-gluconate degradation in Letharia lupina

Class: Carbohydrate acid metabolism. Proteins placed by automatic annotation (unreviewed entries).

Member: gluconokinase (EC 2.7.1.12). Genes: HO133_002635 (A0A8H6FAT1)
  D-gluconate + ATP = 6-phospho-D-gluconate + ADP + H(+) [RHEA:19433]
